TYR-DEG-4HPAC in Hypericibacter adhaerens
Subsystem of Hypericibacter-adhaerens (paromita98/RECONSTRUCTION-OF-GENOME-SCALE-METABOLIC-MODEL), a genome-scale metabolic model of Hypericibacter adhaerens. It holds 21 reactions and 18 genes.

1. L-tyrosine carboxy-lyase (tyramine-forming) (rxn00529_c0), EC 4.1.1.28, 4.1.1.25
   H+ + L-Tyrosine → CO2 + Tyramine  (cytosol)

2. Tyramine:oxygen oxidoreductase(deaminating)(flavin-containing) (rxn01715_c0), EC 1.4.3.4, 1.4.3.9
   H2O + O2 + Tyramine → H2O2 + NH3 + 4-Hydroxyphenylacetaldehyde  (cytosol)

3. 4-Hydroxyphenylacetaldehyde:NAD+ oxidoreductase (rxn01943_c0), EC 1.2.1.29
   H2O + NAD + 4-Hydroxyphenylacetaldehyde ⇌ 2 H+ + NADH + 4-Hydroxyphenylacetate  (cytosol)
   Genes: NZ_CP042582_1_1089414_1090832 or NZ_CP042582_1_1991479_1992948 or NZ_CP042582_1_2425892_2427355 or NZ_CP042582_1_2951513_2950020 or NZ_CP042582_1_2965602_2967047 or NZ_CP042582_1_3060313_3058838 or NZ_CP042582_1_3361473_3360076 or NZ_CP042582_1_4032050_4030602 or NZ_CP042582_1_4076570_4075095 or NZ_CP042582_1_4664084_4662636 or NZ_CP042582_1_5062143_5063585 or NZ_CP042582_1_5118414_5119880 or NZ_CP042582_1_5321976_5320555 or NZ_CP042582_1_5355824_5357293 or NZ_CP042582_1_714581_713151 or NZ_CP042582_1_716219_714801 or NZ_CP042582_1_722200_720722 or NZ_CP042582_1_957143_958567

4. 3,4-Dihydroxy-L-phenylalanine carboxy-lyase (rxn01499_c0), EC 4.1.1.28, 4.1.1.25
   H+ + L-Dopa → CO2 + Dopamine  (cytosol)

5. 4-(2-Aminoethyl)-1,2-benzenediol:oxygen oxidoreductase(deaminating)(flavin-containing) (rxn02993_c0), EC 1.4.3.4, 1.4.3.9
   H2O + O2 + Dopamine → H2O2 + NH3 + Protocatechuatealdehyde  (cytosol)

6. Tryptamine:oxygen oxidoreductase(deaminating)(flavin-containing) (rxn01564_c0), EC 1.4.3.4, 1.4.3.9
   H2O + O2 + Tryptamine → H2O2 + NH3 + Indoleacetaldehyde  (cytosol)

7. Aminoacetone:oxygen oxidoreductase(deaminating)(flavin-containing) (rxn01833_c0), EC 1.4.3.4, 1.4.3.9
   H2O + O2 + Aminoacetone → H2O2 + NH3 + 2-Oxopropanal  (cytosol)

8. 4-[(1R)-2-Amino-1-hydroxyethyl]-1,2-benzenediol:oxygen oxidoreductase(deaminating)(flavin-containing) (rxn01836_c0), EC 1.4.3.4, 1.4.3.9
   H2O + O2 + Arterenol → H2O2 + NH3 + 3,4-Dihydroxymandelaldehyde  (cytosol)

9. Phenethylamine:oxygen oxidoreductase (deaminating) (rxn01903_c0), EC 1.4.3.4, 1.4.3.9
   H2O + O2 + Phenethylamine → H2O2 + NH3 + alpha-Tolualdehyde  (cytosol)

10. 5-Hydroxytryptamine:oxygen oxidoreductase(deaminating)(flavin-containing) (rxn02081_c0), EC 1.4.3.4, 1.4.3.9
   H2O + O2 + Serotonin → H2O2 + NH3 + 5-Hydroxyindoleacetaldehyde  (cytosol)

11. 4-[(1R)-1-Hydroxy-2-(methylamino)ethyl]-1,2-benzenediol:oxygen oxidoreductase(deaminating)(flavin-containing) (rxn02087_c0), EC 1.4.3.4, 1.4.3.9
   H2O + O2 + L-Adrenaline → H2O2 + Methanamine + 3,4-Dihydroxymandelaldehyde  (cytosol)

12. N-Acetylputrescine:oxygen oxidoreductase(deaminating)(flavin-containing) (rxn02826_c0), EC 1.4.3.4, 1.4.3.9
   H2O + O2 + N-Acetylputrescine → H2O2 + NH3 + N4-Acetylaminobutanal  (cytosol)

13. N-Methylhistamine:oxygen oxidoreductase (deaminating) (copper-containing) (rxn03195_c0), EC 1.4.3.4, 1.4.3.9
   H2O + O2 + 3-Methylhistamine → H2O2 + NH3 + Methylimidazoleacetaldehyde  (cytosol)

14. 3-Methoxytyramine:oxygen oxidoreductase (deaminating) (copper-containing) (rxn03342_c0), EC 1.4.3.4, 1.4.3.9
   H2O + O2 + 3-Methoxytyramine → H2O2 + NH3 + 3-Methoxy-4-hydroxyphenylacetaldehyde  (cytosol)

15. L-Normetanephrine:oxygen oxidoreductase (deaminating) (copper-containing) (rxn03345_c0), EC 1.4.3.4, 1.4.3.9
   H2O + O2 + L-Normetanephrine → H2O2 + NH3 + 3-Methoxy-4-hydroxyphenylglycolaldehyde  (cytosol)

16. L-Metanephrine:oxygen oxidoreductase (deaminating) (flavin-containing) (rxn03346_c0), EC 1.4.3.4, 1.4.3.9
   H2O + O2 + L-Metanephrine → H2O2 + Methanamine + 3-Methoxy-4-hydroxyphenylglycolaldehyde  (cytosol)

17. 3-Hydroxykynurenamine:oxygen oxidoreductase(deaminating)(flavin-containing) (rxn03358_c0), EC 1.4.3.4, 1.4.3.9
   O2 + 3-Hydroxykynurenamine → H2O2 + NH3 + Quinoline-4,8-diol  (cytosol)

18. 5-Hydroxykynurenamine:oxygen oxidoreductase(deaminating)(flavin-containing) (rxn03359_c0), EC 1.4.3.4, 1.4.3.9
   O2 + 5-Hydroxykynurenamine → H2O2 + NH3 + Quinoline-4,6-diol  (cytosol)

19. didemethylcitalopram:oxygen oxidoreductase(deaminating)(flavin-containing) (rxn11875_c0), EC 1.4.3.4, 1.4.3.9
   H2O + O2 + Didemethylcitalopram → H2O2 + NH3 + Citalopram aldehyde  (cytosol)

20. Citalopram:oxygen oxidoreductase(deaminating)(flavin-containing) (rxn12038_c0), EC 1.4.3.4, 1.4.3.9
   H2O + O2 + Citalopram → H2O2 + (CH3)2NH + Citalopram aldehyde  (cytosol)

21. Demethylcitalopram:oxygen oxidoreductase(deaminating)(flavin-containing) (rxn12039_c0), EC 1.4.3.4, 1.4.3.9
   H2O + O2 + Demethylcitalopram → H2O2 + Methanamine + Citalopram aldehyde  (cytosol)

Genes: NZ_CP042582_1_1089414_1090832, NZ_CP042582_1_1991479_1992948, NZ_CP042582_1_2425892_2427355, NZ_CP042582_1_2951513_2950020, NZ_CP042582_1_2965602_2967047, NZ_CP042582_1_3060313_3058838, NZ_CP042582_1_3361473_3360076, NZ_CP042582_1_4032050_4030602, NZ_CP042582_1_4076570_4075095, NZ_CP042582_1_4664084_4662636, NZ_CP042582_1_5062143_5063585, NZ_CP042582_1_5118414_5119880, NZ_CP042582_1_5321976_5320555, NZ_CP042582_1_5355824_5357293, NZ_CP042582_1_714581_713151, NZ_CP042582_1_716219_714801, NZ_CP042582_1_722200_720722, NZ_CP042582_1_957143_958567